A KEGG organism pathway
Organism: Belliella baltica (Prokaryotes > Bacteria > Bacteroidota > Belliella)
Projected from a reference pathway through KEGG orthologs, so not all of it need apply to this organism.

## Reaction sequence 1
1. Chorismate => Anthranilate. Chorismate + Ammonia <=> Anthranilate + Pyruvate + H2O (R00985, EC 4.1.3.27). Catalysed by anthranilate synthase component I: Belba_3411; anthranilate synthase component II: Belba_1473, Belba_3410. Alternatively: Chorismate + L-Glutamine <=> Anthranilate + Pyruvate + L-Glutamate (R00986, EC 4.1.3.27). Catalysed by anthranilate synthase component I: Belba_3411; anthranilate synthase component II: Belba_1473, Belba_3410.
2. Anthranilate <=> N-(5-Phospho-D-ribosyl)anthranilate. N-(5-Phospho-D-ribosyl)anthranilate + Diphosphate <=> Anthranilate + 5-Phospho-alpha-D-ribose 1-diphosphate (R01073, EC 2.4.2.18). Catalysed by anthranilate phosphoribosyltransferase: Belba_3409.
3. N-(5-Phospho-D-ribosyl)anthranilate <=> 1-(2-Carboxyphenylamino)-1-deoxy-D-ribulose 5-phosphate (R03509, EC 5.3.1.24). Catalysed by phosphoribosylanthranilate isomerase: Belba_3407.
4. 1-(2-Carboxyphenylamino)-1-deoxy-D-ribulose 5-phosphate <=> Indoleglycerol phosphate. 1-(2-Carboxyphenylamino)-1-deoxy-D-ribulose 5-phosphate <=> Indoleglycerol phosphate + CO2 + H2O (R03508, EC 4.1.1.48). Catalysed by indole-3-glycerol phosphate synthase: Belba_3408.
5. Indoleglycerol phosphate <=> L-Tryptophan. L-Serine + Indoleglycerol phosphate <=> L-Tryptophan + D-Glyceraldehyde 3-phosphate + H2O (R02722, EC 4.2.1.20). Catalysed by tryptophan synthase alpha chain: Belba_3405; tryptophan synthase beta chain: Belba_3406.

## Reaction sequence 2 (genes listed for only part of it)
1. Phosphoenolpyruvate + D-Erythrose 4-phosphate => 2-Dehydro-3-deoxy-D-arabino-heptonate 7-phosphate. Phosphoenolpyruvate + D-Erythrose 4-phosphate + H2O <=> 2-Dehydro-3-deoxy-D-arabino-heptonate 7-phosphate + Orthophosphate (R01826, EC 2.5.1.54). Catalysed by 3-deoxy-7-phosphoheptulonate synthase: Belba_3404.
2. 2-Dehydro-3-deoxy-D-arabino-heptonate 7-phosphate => 3-Dehydroquinate. 2-Dehydro-3-deoxy-D-arabino-heptonate 7-phosphate <=> 3-Dehydroquinate + Orthophosphate (R03083, EC 4.2.3.4). Catalysed by 3-dehydroquinate synthase: Belba_2277.
3. 3-Dehydroquinate <=> 3-Dehydroshikimate. 3-Dehydroquinate <=> 3-Dehydroshikimate + H2O (R03084, EC 4.2.1.10). Catalysed by 3-dehydroquinate dehydratase II: Belba_0511.
4. 3-Dehydroshikimate <=> Shikimate. Reaction R02413. No gene is listed for this step.
5. Shikimate => Shikimate 3-phosphate. ATP + Shikimate <=> ADP + Shikimate 3-phosphate (R02412, EC 2.7.1.71). Catalysed by shikimate kinase: Belba_0157.
6. Shikimate 3-phosphate <=> 5-O-(1-Carboxyvinyl)-3-phosphoshikimate. Phosphoenolpyruvate + Shikimate 3-phosphate <=> Orthophosphate + 5-O-(1-Carboxyvinyl)-3-phosphoshikimate (R03460, EC 2.5.1.19). Catalysed by 3-phosphoshikimate 1-carboxyvinyltransferase: Belba_2278.
7. 5-O-(1-Carboxyvinyl)-3-phosphoshikimate => Chorismate. 5-O-(1-Carboxyvinyl)-3-phosphoshikimate <=> Chorismate + Orthophosphate (R01714, EC 4.2.3.5). Catalysed by chorismate synthase: Belba_1197.

## Reaction sequence 3
1. Chorismate <=> Prephenate (R01715, EC 5.4.99.5). Catalysed by chorismate mutase: Belba_2275, Belba_2276.
2. Prephenate => Phenylpyruvate. Prephenate <=> Phenylpyruvate + H2O + CO2 (R01373, EC 4.2.1.51). Catalysed by prephenate dehydratase: Belba_2279.
3. Phenylpyruvate <=> L-Phenylalanine. L-Phenylalanine + 2-Oxoglutarate <=> Phenylpyruvate + L-Glutamate (R00694, EC 2.6.1.1, 2.6.1.9). Catalysed by aspartate aminotransferase: Belba_3871; histidinol-phosphate aminotransferase: Belba_2222.

## Reaction sequence 4
1. Chorismate <=> Prephenate. Reaction R01715 (Belba_2275, Belba_2276), as in step 1 of reaction sequence 3.
2. Prephenate <=> 3-(4-Hydroxyphenyl)pyruvate. Prephenate + NAD+ <=> 3-(4-Hydroxyphenyl)pyruvate + CO2 + NADH + H+ (R01728, EC 1.3.1.12). Catalysed by prephenate dehydrogenase: Belba_2281.
3. 3-(4-Hydroxyphenyl)pyruvate <=> L-Tyrosine. L-Tyrosine + 2-Oxoglutarate <=> 3-(4-Hydroxyphenyl)pyruvate + L-Glutamate (R00734, EC 2.6.1.1, 2.6.1.9). Catalysed by aspartate aminotransferase: Belba_3871; histidinol-phosphate aminotransferase: Belba_2222.

## Further reactions
  L-Arogenate => L-Phenylalanine. L-Arogenate <=> L-Phenylalanine + H2O + CO2 (R00691, EC 4.2.1.51). Catalysed by prephenate dehydratase: Belba_2279.
  Indoleglycerol phosphate <=> Indole. Indoleglycerol phosphate <=> Indole + D-Glyceraldehyde 3-phosphate (R02340, EC 4.2.1.20). Catalysed by tryptophan synthase alpha chain: Belba_3405; tryptophan synthase beta chain: Belba_3406.
  Indole => L-Tryptophan. L-Serine + Indole <=> L-Tryptophan + H2O (R00674, EC 4.2.1.20). Catalysed by tryptophan synthase alpha chain: Belba_3405; tryptophan synthase beta chain: Belba_3406.
  L-Phenylalanine => L-Tyrosine. Tetrahydrobiopterin + L-Phenylalanine + Oxygen <=> Dihydrobiopterin + L-Tyrosine + H2O (R01795, EC 1.14.16.1). Catalysed by phenylalanine-4-hydroxylase: Belba_3403.

Name of this pathway: Phenylalanine, tyrosine and tryptophan biosynthesis - Belliella baltica
KEGG pathway bbd00400
Class: Metabolism > Amino acid metabolism

## Modules complete in this genome
  Tryptophan biosynthesis, chorismate => tryptophan (M00023)
